L-leucine biosynthesis in Streptococcus oralis subsp. oralis

Class: Amino-acid biosynthesis. Proteins placed by automatic annotation (unreviewed entries).

Sub-pathway: L-leucine from 3-methyl-2-oxobutanoate
Step 1 of 4: 2-isopropylmalate synthase (EC 2.3.3.13). Genes: leuA (B7712_07295, A0A1X1ICU2)
  3-methyl-2-oxobutanoate + acetyl-CoA + H2O = (2S)-2-isopropylmalate + CoA + H(+) [RHEA:21524]
Step 2 of 4: 3-isopropylmalate dehydratase (EC 4.2.1.33). Genes: leuD (B7712_07275, A0A1X1IB80), leuC (B7712_07280, A0A1X1ID41)
  (2R,3S)-3-isopropylmalate = (2S)-2-isopropylmalate [RHEA:32287]
Step 3 of 4: 3-isopropylmalate dehydrogenase (EC 1.1.1.85). Genes: leuB (B7712_07290, A0A1X1ID61)
  (2R,3S)-3-isopropylmalate + NAD(+) = 4-methyl-2-oxopentanoate + CO2 + NADH [RHEA:32271]
Step 4 of 4: branched-chain-amino-acid transaminase (EC 2.6.1.42). Genes: B7712_07500 (A0A1X1GP52)
  L-valine + 2-oxoglutarate = 3-methyl-2-oxobutanoate + L-glutamate [RHEA:24813]
  L-isoleucine + 2-oxoglutarate = (S)-3-methyl-2-oxopentanoate + L-glutamate [RHEA:24801]
  L-leucine + 2-oxoglutarate = 4-methyl-2-oxopentanoate + L-glutamate [RHEA:18321]
